GHR
Organism: Callithrix jacchus

Ligands in cell-cell communication lists:
- ENSCJAG00000043217: listed by ConnectomeDB2025; inferred from the human pair; PMID 1955498
- GH1 (Somatotropin): listed by ConnectomeDB2025; inferred from the human pair; PMID 12105275, 7862673